Cell cycle organisation > mitosis and meiosis > metaphase to anaphase transition > Anaphase-Promoting Complex/Cyclosome (APC/C)-dependent ubiquitination > APC/C E3 ubiquitin protein ligase complex > platform subcomplex > component APC1
Solanum lycopersicum, MapMan bin assignment (PLAZA 5.0)

Identifier: 13.3.3.1.1.1.1
Parent bin: Cell cycle organisation > mitosis and meiosis > metaphase to anaphase transition > Anaphase-Promoting Complex/Cyclosome (APC/C)-dependent ubiquitination > APC/C E3 ubiquitin protein ligase complex > platform subcomplex

Genes assigned to this bin (1):
- Solyc06g048460.2
